A KEGG organism pathway
Organism: Pelodiscus sinensis (Chinese soft-shelled turtle) (Eukaryotes > Animals > Reptiles > Testudines)
The steps and any description are KEGG's general ones. This genome's genes are matched to them by orthology.

[Reactions]
  Phosphatidylcholine => Linoleate. Phosphatidylcholine + H2O <=> 1-Acyl-sn-glycero-3-phosphocholine + Linoleate (R07064, EC 3.1.1.4). Catalysed by secretory phospholipase A2: 102450450, PLA2G5 (102447532), PLA2G10 (102460062), PLA2G1B (102461740), PLA2G2F (102445188), PLA2G12B (102450810), 102447780; phospholipase B1, membrane-associated: PLB1 (102463957); cytosolic phospholipase A2: PLA2G4A (102458559), 102451624, PLA2G4B (102451529), 106732453, 106732455, 102450053, 102448586, 102448831, 102449068, 102449310, PLA2G4E (102452248), 102452501, 102462875, 102446945, 112547289, 112547387, 102444412; HRAS-like suppressor 3: 102459953, 102459481, 102459717, 102443502, 112546538.
  Linoleate => 9(10)-EpOME. Linoleate + Oxygen + NADPH + H+ <=> 9(10)-EpOME + NADP+ + H2O (R07055, EC 1.14.14.1). Catalysed by cytochrome P450 family 2 subfamily J: 102449417, CYP2J19 (102457302), 102460777; cytochrome P450 family 3 subfamily A: 102447714, 102447293.
  Linoleate => 12(13)-EpOME. Linoleate + Oxygen + NADPH + H+ <=> 12(13)-EpOME + NADP+ + H2O (R07056, EC 1.14.14.1). Catalysed by cytochrome P450 family 2 subfamily J: 102449417, CYP2J19, 102460777; cytochrome P450 family 3 subfamily A: 102447714, 102447293.

[Compounds on the reference map, across all species]
Phosphatidylcholine; Arachidonate; Linoleate; Dihomo-gamma-linolenate; Rumenic acid; (9Z,11E)-(13S)-13-Hydroperoxyoctadeca-9,11-dienoic acid; (6Z,9Z,12Z)-Octadecatrienoic acid; Crepenynate; (9Z,12Z)-(11S)-11-Hydroperoxyoctadeca-9,12-dienoic acid; (7S,8S)-DiHODE; 13(S)-HODE; 13-OxoODE; 9-OxoODE; 9(S)-HODE; 9(10)-EpOME; 12(13)-EpOME; 9(S)-HPODE; 9,10-DHOME; 12,13-DHOME; 8(R)-HPODE; 12,13-Epoxy-9-hydroxy-10-octadecenoate; 9,12,13-TriHOME; 9,10-Epoxy-13-hydroxy-11-octadecenoate; 9,10,13-TriHOME; 9,10-12,13-Diepoxyoctadecanoate; 9,10-Dihydroxy-12,13-epoxyoctadecanoate; (8E,10R,12Z)-10-Hydroperoxy-8,12-octadecadienoate; 5S,8R-DiHODE; (9Z,11E)-12-[(1E)-Hex-1-en-1-yloxy]dodeca-9,11-dienoic acid

This pathway is Linoleic acid metabolism - Pelodiscus sinensis (Chinese soft-shelled turtle).
KEGG pathway pss00591
Class: Metabolism > Lipid metabolism

[Related pathways]
  Arachidonic acid metabolism
